MapMan bin: Nutrient uptake > metal homeostasis > iron > chelation-based strategy uptake > iron-mobilizing coumarin biosynthesis > scopoletin 8-hydroxylase
Species: Arabidopsis thaliana
Database: MapMan bin assignment (PLAZA 5.0)
Identifier: 25.4.2.2.3.2
Parent bin: Nutrient uptake > metal homeostasis > iron > chelation-based strategy uptake > iron-mobilizing coumarin biosynthesis

Genes assigned to this bin (1):
- AT3G12900 (2-oxoglutarate (2OG) and Fe(II)-dependent oxygenase superfamily protein)
